Glycogen metabolism in Sulfuriferula nivalis

Class: Glycan biosynthesis. Proteins placed by automatic annotation (unreviewed entries).

Other members. Genes: SFSGTM_21800 (A0A809SAA8)
